Organism: Trifolium pratense
Source: MapMan bin assignment (PLAZA 5.0)

Genes assigned to this bin (6):
TPR.G21018 TPR.G28235 TPR.G33307 TPR.G37417 TPR.G37748 TPR.G8696

MapMan bin: Vesicle trafficking > post-Golgi trafficking > vesicle tethering > RAB-GTPase activities > C-class RAB GTPase
Identifier: 22.3.4.1.3
Parent bin: Vesicle trafficking > post-Golgi trafficking > vesicle tethering > RAB-GTPase activities
